Multi-process regulation > Programmed Cell Death (PCD) system > LSD-interacting PCD regulatory protein (GILP)
Helianthus annuus, MapMan bin assignment (PLAZA 5.0)

Identifier: 27.2.2
Parent bin: Multi-process regulation > Programmed Cell Death (PCD) system

Genes assigned to this bin (2):
- HanXRQChr17g0540491
- HanXRQChr06g0175181
